Organism: Alkalibacterium olivapovliticus. Proteins placed by automatic annotation (unreviewed entries).

Member: N-acetylglucosaminyldiphosphoundecaprenol N-acetyl-beta-D-mannosaminyltransferase (EC 2.4.1.187). Genes: CLV38_10480 (A0A2T0WAD3)
  UDP-N-acetyl-alpha-D-mannosamine + N-acetyl-alpha-D-glucosaminyl-di-trans,octa-cis-undecaprenyl diphosphate = N-acetyl-beta-D-mannosaminyl-(1->4)-N-acetyl-alpha-D-glucosaminyl di-trans,octa-cis-undecaprenyl diphosphate + UDP + H(+) [RHEA:16053]

Pathway: teichoic acid biosynthesis (cell wall biogenesis) in Alkalibacterium olivapovliticus.
